A KEGG organism pathway
Organism: Pseudobacter ginsenosidimutans (Prokaryotes > Bacteria > Bacteroidota > Pseudobacter)
The steps and any description are KEGG's general ones. This genome's genes are matched to them by orthology.

Genes
* FSB84_04130: isocitrate dehydrogenase [K00031; EC 1.1.1.42]
* FSB84_13715: isocitrate dehydrogenase (NADP(+)) [K00031; EC 1.1.1.42]
* FSB84_25680: hydroxymethylglutaryl-CoA lyase [K01640; EC 4.1.3.4]
* FSB84_08705: long-chain fatty acid--CoA ligase [K01897; EC 6.2.1.3]
* FSB84_27370: catalase [K03781; EC 1.11.1.6]
* FSB84_05480: superoxide dismutase [K04564; EC 1.15.1.1]
* FSB84_26505: superoxide dismutase [K04564; EC 1.15.1.1]

The pathway described above: Peroxisome - Pseudobacter ginsenosidimutans
KEGG pathway pgo04146
Class: Cellular Processes > Transport and catabolism

Peroxisomes are essential organelles that play a key role in redox signalling and lipid homeostasis. They contribute to many crucial metabolic processes such as fatty acid oxidation, biosynthesis of ether lipids and free radical detoxification. The biogenesis of peroxisomes starts with the early peroxins PEX3, PEX16 and PEX19 and proceeds via several steps. The import of membrane proteins into peroxisomes needs PEX19 for recognition, targeting and insertion via docking at PEX3. Matrix proteins in the cytosol are recognized by peroxisomal targeting signals (PTS) and transported to the docking complex at the peroxisomal membrane. Peroxisomes' deficiencies lead to severe and often fatal inherited peroxisomal disorders (PD). PDs are usually classified in two groups. The first group is disorders of peroxisome biogenesis which include Zellweger syndrome, and the second group is single peroxisomal enzyme deficiencies.
